Organism: Drosophila melanogaster

Ligands in cell-cell communication lists:
1. Ag5r: listed by FlyPhoneDB2; other; moderate rank; prediction
2. Ag5r2: listed by FlyPhoneDB2; other; moderate rank; prediction
3. BthD (Selenoprotein BthD): listed by FlyPhoneDB2; other; low rank; prediction
4. CG16995: listed by FlyPhoneDB2; other; moderate rank; prediction
5. CG42780: listed by FlyPhoneDB2; other; moderate rank; prediction
6. CREG: listed by FlyPhoneDB2; other; low rank; prediction
7. Drs (Drosomycin): listed by FlyPhoneDB2; other; low rank; prediction

Receptor: Nrx-IV
Protein name: Neurexin-4